Organism: Paracrocinitomix mangrovi GM2-3-6-6, genome GCF_019740355.2 (Bacteroidota); 1 of 27 orthologous groups of one pathway present.

- PilF, Type IV pilus assembly pilotin PilF, contains TPR repeats (COG3063): K6119_RS06990 (WP_221837280.1, 704 aa), K6119_RS07730 (WP_221837725.1, 353 aa), K6119_RS11075 (WP_221838925.1, 938 aa), K6119_RS12870 (WP_237828170.1, 618 aa), K6119_RS13820 (WP_221832623.1, 633 aa)
Not found in this genome: EpsS (COG6003), FimT (COG4970), GspC (COG3031), GspD (COG1450), GspE (COG2804), GspF (COG1459), GspL (COG4972), GspM (COG3166), GspN (COG6001), GspO (COG1989), GspO (COG2165), GspS (COG6002), ComE (COG4796), PulJ (COG4795), PilO (COG3167), FimV (COG3170), PilA (COG4969), PilE (COG4968), PilJ (COG6004), PilT (COG2805), PilV (COG4967), PilW (COG4966), PilX (COG4726), PilY1 (COG3419), PilX2 (COG6006), PilY2 (COG6005)

Pathway or system: Type II secretion/Type IV pili.
